Organism: Selaginella moellendorffii
Source: MapMan bin assignment (PLAZA 5.0)

Genes assigned to this bin (1):
- SMO364G0878

MapMan bin: Protein homeostasis > ubiquitin-proteasome system > ubiquitin-fold protein conjugation > Cullin-based ubiquitylation complexes > SKP1-CUL1-FBX (SCF) E3 ubiquitin ligase complexes > adaptor protein exchange factor (CAND1)
Identifier: 19.2.2.8.1.5
Parent bin: Protein homeostasis > ubiquitin-proteasome system > ubiquitin-fold protein conjugation > Cullin-based ubiquitylation complexes > SKP1-CUL1-FBX (SCF) E3 ubiquitin ligase complexes
